MapMan bin: Protein modification > glycosylation > N-linked glycosylation > complex N-glycan maturation > class-II alpha-mannosidase II
Species: Acer truncatum
Database: MapMan bin assignment (PLAZA 5.0)
Identifier: 18.1.1.6.4
Parent bin: Protein modification > glycosylation > N-linked glycosylation > complex N-glycan maturation

Genes assigned to this bin (1):
- Atru.chr6.2159
